Regulon: L484_001635 targets
Species: Morus notabilis
Database: PlantRegMap
Method: promoter motif matches that lie in conserved elements or pass the FunTFBS conservation filter

Targets with a functional binding site (FunTFBS) (1):
L484_005504

Targets with a motif in a conserved element (77):
L484_001652, L484_019802, L484_020266, L484_019090, L484_017583, L484_004393, L484_023390, L484_014468, L484_013588, L484_014745, L484_015048, L484_016941, L484_009653, L484_024168, L484_012112, L484_002546, L484_017764, L484_013311, L484_016936, L484_015334, L484_020403, L484_004082, L484_025746, L484_002781, L484_024240,
L484_007260, L484_016233, L484_027430, L484_008387, L484_020767, L484_016277, L484_014192, L484_007156, hypothetical, L484_025755, L484_019265, L484_017801, L484_024040, L484_003001, L484_008827, L484_013145, L484_020326, L484_017252, L484_017237, L484_019528, L484_021279, L484_016982, L484_007486, L484_025260, L484_025404,
L484_007188, L484_010533, L484_027780, L484_008301, L484_027123, L484_016083, L484_003722, L484_015564, L484_020382, L484_021913, L484_017394, L484_024140, L484_006050, L484_020803, L484_025692, L484_025647, L484_001280, L484_010357, L484_026897, L484_008702, L484_004461, L484_004279, L484_011657, L484_011688, L484_010122,
L484_006336, L484_006011
